EMBL GEMs Phaeobacter gallaeciensis DSM 26640, a genome-scale metabolic model of Phaeobacter gallaeciensis DSM 26640: subsystems with one or two reactions
The model file names no subsystems; reactions are grouped by the subsystem or pathway that their identifiers have in BiGG, VMH, KEGG or MetaCyc, so a group may be only a fragment of its pathway.

1. 3-oxoadipyl-CoA thiolase, EC 2.3.1.174
   CoA + 3-Oxoadipyl-CoA → Acetyl-CoA + Succinyl-CoA  (cytosol)
   Genes: GAL_RS15465 or pcaF
Subsystem: Benzoate degradation

1. 4-Aminobutyraldehyde:NAD+ oxidoreductase, EC 1.2.1.3
   4-Aminobutanal + H2O + NADP+ → 4-Aminobutanoate + 2 H+ + NADPH  (cytosol)
   Genes: GAL_RS16350
Subsystem: Urea cycle and metabolism of amino groups

1. 4 amino 5 hydroxymethyl 2 methylpyrimidine synthetase
   5-amino-1-(5-phospho-D-ribosyl)imidazole + H2O → 4-Amino-5-hydroxymethyl-2-methylpyrimidine + Glycolaldehyde + 0.5 O2 + Phosphate  (cytosol)
   Genes: thiC
Subsystem: Coenzymes and prosthetic groups

1. Phosphoribosylaminoimidazole carboxylase  ATP dependent
   5-amino-1-(5-phospho-D-ribosyl)imidazole + ATP + CO2 + H2O → 5-amino-1-(5-phospho-D-ribosyl)imidazole-4-carboxylate + ADP + 2 H+ + Phosphate  (cytosol)
   Genes: GAL_RS04420 and purE
Subsystem: Purine metabolism (De novo)

1. D-alanine transaminase, EC 2.6.1.21
   2-Oxoglutarate + D-Alanine ⇌ D-Glutamate + Pyruvate  (cytosol)
   Genes: GAL_RS01825
Subsystem: Stickland Reaction

1. Alcohol dehydrogenase  glycerol  NADP, EC 1.1.1.72
   D-Glyceraldehyde + H+ + NADPH → Glycerol + NADP+  (cytosol)
   Genes: GAL_RS12965
2. D-Glyceraldehyde dehydrogenase, EC 1.2.1.3
   D-Glyceraldehyde + H2O + NAD+ → (R)-Glycerate + 2 H+ + NADH  (cytosol)
   Genes: GAL_RS16350
Subsystem: Glycerolipid metabolism

1. Peroxidase (multiple substrates), EC 1.11.1.7
   Hydrogen peroxide + Methanol → Formaldehyde + 2 H2O  (cytosol)
   Genes: katG
2. Aldehyde dehydrogenase  formaldehyde  NAD, EC 1.2.1.46
   Formaldehyde + H2O + NAD+ → Formate + 2 H+ + NADH  (cytosol)
   Genes: GAL_RS14890 or GAL_RS16350
Subsystem: Redox Metabolism

1. Arginase, EC 3.5.3.1
   L-Arginine + H2O → Ornithine + Urea  (cytosol)
   Genes: rocF
Subsystem: Urea cycle/amino group metabolism

1. Betaine-aldehyde dehydrogenase, EC 1.2.1.8
   Betaine aldehyde + H2O + NADP+ → Glycine betaine + 2 H+ + NADPH  (cytosol)
   Genes: betB or GAL_RS06310
2. CHOLINE-SULFATASE-RXN, EC 3.1.6.6
   H2O + Choline sulfate → Choline + H+ + Sulfate  (cytosol)
   Genes: betC
Subsystem: Alternate Carbon and Nitrogen source, Amines and Polyamines Metabolism

1. Choline dehydrogenase, EC 1.1.1.1
   Choline + NAD+ → Betaine aldehyde + H+ + NADH  (cytosol)
   Genes: GAL_RS03440 or betA
Subsystem: Other Amino Acid Metabolism

1. Choline dehydrogenase  FAD dependent, EC 1.1.99.1
   Choline + FAD → Betaine aldehyde + FADH2  (cytosol)
   Genes: GAL_RS03440
Subsystem: Other function

1. Dihydroneopterin aldolase
   Dihydroneopterin → Glycolaldehyde + 2 Amino 4 hydroxy 6 hydroxymethyl 7 8 dihydropteridine  (cytosol)
2. Dihydropteroate synthase
   4-Aminobenzoate + 2 Amino 4 hydroxy 6 hydroxymethyl 7 8 dihydropteridine → Dihydropteroate + H2O  (cytosol)
   Genes: folP
Subsystem: Folate biosynthesis

1. 1,2-Dihydroxy-1,2-dihydrophenylacetyl-CoA Hydratase/Isomerase/Ketothiolase complex
   CoA + 2 H2O + 1,2-Dihydroxy-1,2-dihydrophenylacetyl-CoA → (3S)-3-Hydroxyadipyl-CoA + Acetyl-CoA + H+ + H2  (cytosol)
   Genes: paaZ and paaG and pcaF
Subsystem: Phenylacetyl-CoA pathway

1. GTP cyclohydrolase II
   GTP + 3 H2O → Formate + 2 H+ + Diphosphate + 2 5 Diamino 6 hydroxy 4 5 phosphoribosylamino pyrimidine  (cytosol)
   Genes: ribB or ribA
2. Diaminohydroxyphosphoribosylaminopyrimidine deaminase
   H+ + H2O + 2 5 Diamino 6 hydroxy 4 5 phosphoribosylamino pyrimidine → 5-Amino-6-(5'-phosphoribosylamino)uracil + Ammonium  (cytosol)
   Genes: WP_024097978.1
Subsystem: Riboflavin metabolism

1. Fatty acid biosynthesis (n-C20:0)
   3 H+ + Malonyl-[acyl-carrier protein] + 2 NADPH + Octadecanoyl-ACP (n-C18:0ACP) → Acyl carrier protein + CO2 + H2O + 2 NADP+ + Eicosanoyl-ACP (n-C20:0)  (cytosol)
Subsystem: Fatty acid synthesis

1. Formate dehydrogenase, EC 1.2.1.2
   Formate + NAD+ → CO2 + NADH  (cytosol)
   Genes: (fdhF and GAL_RS15560) or (GAL_RS06150 and GAL_RS15560)
Subsystem: Methane metabolism

1. Formate Dehydrogenase(Ferredoxin dependent)
   CO2 + H+ + Ferredoxin (reduced form 4:2) → Formate + Ferredoxin (oxidized form 4:2)  (cytosol)
   Genes: fdhF
Subsystem: Wood Ljungadhl Pathway

1. Ferredoxin---NADP+ reductase, EC 1.18.1.2
   H+ + NADP+ + 2 Reduced ferredoxin ⇌ NADPH + 2 Oxidized ferredoxin  (cytosol)
2. Mehler reaction, EC 1.6.3.2
   H+ + NADPH + 0.5 O2 → H2O + NADP+  (cytosol)
   Genes: GAL_RS10305
Subsystem: Photosynthesis

1. GADktpp, EC 1.1.99.3
   FAD [cytosol] + D-Gluconate [periplasm] ⇌ FADH2 [cytosol] + 2-Dehydro-D-gluconate [periplasm]
   Genes: GAL_RS06895 and GAL_RS19900
Subsystem: Glycolysis

1. Glycine cleavage complex, EC 2.1.2.10
   5,6,7,8-Tetrahydrofolate + S Aminomethyldihydrolipoylprotein → 5,10-Methylenetetrahydrofolate + Ammonium + Dihydrolipolprotein  (cytosol)
   Genes: GAL_RS16490 or (gcvH and GAL_RS16490)
Subsystem: One carbon pool by folate

1. Glyoxylate oxidase
   Glyoxylate + H2O + NAD+ → 2 H+ + NADH + Oxalate  (cytosol)
   Genes: GAL_RS16350
Subsystem: Glyoxylate and dicarboxylate metabolism

1. Glycolate dehydrogenase (NAD), EC 1.1.1.79
   Glyoxylate + H+ + NADH → Glycolate + NAD+  (cytosol)
   Genes: GAL_RS03765 or GAL_RS21075 or WP_040103902.1
2. Glycolate dehydrogenase (NADP), EC 1.1.1.79
   Glyoxylate + H+ + NADPH → Glycolate + NADP+  (cytosol)
   Genes: GAL_RS03765 or WP_040103902.1
Subsystem: Glyoxylate Metabolism

1. Glyoxalase I; Ni-dependent, EC 4.4.1.5
   (R)-S-Lactoylglutathione ⇌ Reduced glutathione + Methylglyoxal  (cytosol)
   Genes: GAL_RS06240
Subsystem: Calvin cycle/Pentose phosphate pathway

1. Gnnuc, EC 3.2.2.8
   Guanosine + H2O → Guanine + D-Ribose  (cytosol)
   Genes: GAL_RS11410
Subsystem: Purine metabolism

1. Hydroxymethylglutaryl-CoA lyase, EC 4.1.3.4
   Hydroxymethylglutaryl CoA → Acetoacetate + Acetyl-CoA  (cytosol)
   Genes: GAL_RS12005
Subsystem: Terpenoid backbone biosynthesis

1. Potassium transport out via proton antiport
   Potassium [cytosol] + H+ [extracellular space] → H+ [cytosol] + Potassium [extracellular space]
   Genes: GAL_RS10650 or GAL_RS10630 or GAL_RS10635 or GAL_RS10640 or GAL_RS10655
Subsystem: Channel-type facilitator

1. Lactate dehydrogenase
   Menaquinol 8 + 2 Pyruvate + Dihydrolipoyl carrier protein LarG ⇌ 2 D-Lactate + Menaquinone 8 + Lipoyl carrier protein LarG  (cytosol)
Subsystem: Anaplerotic Pathway

1. Alpha glucosidase, EC 3.2.1.20
   H2O + Maltose → 2 D-Glucose  (cytosol)
   Genes: GAL_RS13205
Subsystem: Starch and sucrose metabolism

1. Myo Inositol 1 phosphate synthase, EC 5.5.1.4
   D-Glucose 6-phosphate → 1D-myo-Inositol 1-phosphate  (cytosol)
   Genes: GAL_RS10590 or GAL_RS14970
Subsystem: Inositol phosphate metabolism

1. Methylmalonate-semialdehyde dehydrogenase (propanol), EC 1.2.1.87
   CoA + NAD+ + Propanal ⇌ H+ + NADH + Propanoyl-CoA  (cytosol)
   Genes: GAL_RS07775
Subsystem: 1 2 Propanediol Catabolism

1. Methylmalonate-semialdehyde dehydrogenase (malonic semialdehyde), EC 1.2.1.27
   CoA + Malonate semialdehyde + NAD+ → Acetyl-CoA + CO2 + NADH  (cytosol)
   Genes: GAL_RS07775
Subsystem: Inositol Metabolism

1. NADH dehydrogenase
   3 H+ [cytosol] + NADH [cytosol] + Ubiquinone [cytosol] → NAD+ [cytosol] + 2 H+ [extracellular space] + Ubiquinol [cytosol]
   Genes: GAL_RS04165
Subsystem: Energy Metabolism

1. Ammomnium proton dissociation
   H+ + Ammonia ⇌ Ammonium  (cytosol)
   Genes: none (spontaneous)
Subsystem: Other

1. Nucleoside-triphosphatase (ATP), EC 3.6.4.9
   ATP + H2O → ADP + H+ + Phosphate  (cytosol)
   Genes: rsgA or ftsH or dnaK
2. ATP maintenance requirement, EC 3.6.1.15, 3.6.1.3, 3.6.1.5
   ATP + H2O → ADP + H+ + Phosphate  (cytosol)
   Genes: none (spontaneous)
Subsystem: Biomass and maintenance functions

1. Pyruvate dehydrogenase (lipoamide), EC 1.2.4.1
   H+ + Pyruvate + Lipoamide → CO2 + S-Acetyldihydrolipoamide  (cytosol)
   Genes: lpdA
2. Pyruvate dehydrogenase (dihydrolipoamide) reversible, EC 2.3.1.12
   CoA + S-Acetyldihydrolipoamide ⇌ Acetyl-CoA + Dihydrolipoamide  (cytosol)
   Genes: GAL_RS21140
Subsystem: Gluconeogenesis

1. Phenylacetyl-CoA oxygenase/reductase
   H2 + O2 + Phenylacetyl-CoA → 1,2-Dihydroxy-1,2-dihydrophenylacetyl-CoA  (cytosol)
   Genes: (paaB and paaA and paaC and paaD and GAL_RS15145) or (paaB and paaA and paaC and paaD and GAL_RS20530)
Subsystem: Phenylalanine metabolism

1. Polyphosphate kinase
   ATP + Diphosphate → ADP + Inorganic triphosphate  (cytosol)
   Genes: ppk2
2. Polyphosphate kinase
   ATP + Phosphate → ADP + Diphosphate  (cytosol)
   Genes: ppk2
Subsystem: Respiration

1. Pyridoxine oxidase, EC 1.4.3.5
   O2 + Pyridoxine → Hydrogen peroxide + Pyridoxal  (cytosol)
   Genes: pdxH
Subsystem: Vitamin B6 metabolism

1. Pyridoxal oxidase, EC 1.4.3.5
   2 Hydrogen peroxide + Pyridoxamine → 2 H2O + Ammonium + 0.5 O2 + Pyridoxal  (cytosol)
   Genes: pdxH
Subsystem: Pyridoxine Metabolism

1. D sorbitol transport in via proton symport
   H+ [extracellular space] + D-Sorbitol [extracellular space] → H+ [cytosol] + D-Sorbitol [cytosol]
Subsystem: Secondary transporters

1. SHCHF2
   Fe2+ + Sirohydrochlorin 2 → 2 H+ + Siroheme  (cytosol)
   Genes: rsmI
Subsystem: Cofactor Metabolism

1. Serine-pyruvate aminotransferase, EC 2.6.1.51
   Pyruvate + L-Serine ⇌ L-Alanine + Hydroxypyruvate  (cytosol)
   Genes: GAL_RS04875
Subsystem: Alanine, aspartate and glutamate metabolism

1. Succinyl-coA reductase (NADPH), EC 1.2.1.76
   H+ + NADPH + Succinyl-CoA ⇌ CoA + NADP+ + Succinic semialdehyde  (cytosol)
   Genes: GAL_RS02260
Subsystem: Oxidoreduction of electron transfer metabolites

1. Succinate transport via ABC system
   ATP [cytosol] + H2O [cytosol] + Succinate [extracellular space] → ADP [cytosol] + H+ [cytosol] + Phosphate [cytosol] + Succinate [cytosol]
   Genes: GAL_RS20265
Subsystem: SUCC transport

1. Hydrogen peroxide reductase (thioredoxin), EC 1.11.1.16
   Hydrogen peroxide + Reduced thioredoxin → 2 H2O + Oxidized thioredoxin  (cytosol)
   Genes: (trxC and GAL_RS07705) or (GAL_RS07705 and GAL_RS16550) or (GAL_RS07705 and trxA)
Subsystem: Cofactor and Prosthetic Group Metabolism

1. L-threonine transport via ABC system
   ATP [cytosol] + H2O [cytosol] + L-Threonine [extracellular space] → ADP [cytosol] + H+ [cytosol] + Phosphate [cytosol] + L-Threonine [cytosol]
   Genes: (GAL_RS00535 and GAL_RS08815 and GAL_RS10435 and GAL_RS15875 and WP_040104319.1) or (GAL_RS08235 and GAL_RS08830 and GAL_RS10445 and WP_024098751.1 and GAL_RS18290)
Subsystem: ATP-driven transport

1. Tryptophan transaminase, EC 2.6.1.27
   2-Oxoglutarate + L-Tryptophan ⇌ L-Glutamate + Indolepyruvate  (cytosol)
   Genes: GAL_RS02375 or pdxR or GAL_RS08090 or GAL_RS18375 or pdxR or WP_052331587.1
Subsystem: Tryptophan metabolism

1. Urease, EC 3.5.1.5
   2 H+ + H2O + Urea → CO2 + 2 Ammonium  (cytosol)
   Genes: (GAL_RS16795 and GAL_RS16800 and ureC) or (GAL_RS16795 and GAL_RS16800 and ureC and GAL_RS16810 and ureG and GAL_RS16815 and WP_081731453.1)
Subsystem: UREA CYCLE

1. Urea transport via ABC system (periplasm)
   ATP [cytosol] + H2O [cytosol] + Urea [periplasm] → ADP [cytosol] + H+ [cytosol] + Phosphate [cytosol] + Urea [cytosol]
   Genes: GAL_RS08820 and urtE and urtD and urtC and urtA
Subsystem: Transport, ABC system

1. Toluene monooxygenase  pWW0, EC 1.14.13, 1.14.13.
   H+ + NADH + O2 + Toluene → H2O + NAD+ + Benzyl alcohol  (cytosol)
   Genes: GAL_RS06850 and GAL_RS16710
Subsystem: Aromatic Compounds Degradation, Toluene Pathway